Pyrimidine salvage in archaeon GW2011 AR20

Genome GCA_000830315.1 (Other_Archaea); 1 of 11 orthologous groups present.

- NrdA, Ribonucleotide reductase alpha subunit (COG0209; EC 1.17.4.1): QT11_C0001G0111 (AJF62269.1, 1012 aa)
Not found in this genome: Cdd (COG0295), SsnA (COG0402), Upp (COG0035), PyrR (COG2065), Udk (COG0572), DeoA (COG0213), NrdB (COG0208), Tdk (COG1435), Udp (COG2820), URH1 (COG1957)
